Organism: Oryzias sinensis. Proteins placed by automatic annotation (unreviewed entries).

Member: phosphatidylinositol N-acetylglucosaminyltransferase (EC 2.4.1.198). Genes: ENSOSIG00000004233.1 (A0A8C7X1K6)
  a 1,2-diacyl-sn-glycero-3-phospho-(1D-myo-inositol) + UDP-N-acetyl-alpha-D-glucosamine = a 6-(N-acetyl-alpha-D-glucosaminyl)-1-(1,2-diacyl-sn-glycero-3-phospho)-1D-myo-inositol + UDP + H(+) [RHEA:14789]
Other members. Genes: ENSOSIG00000000178.1 (A0A8C7WLV2), ENSOSIG00000004233.1 (A0A8C7X178), ENSOSIG00000005424.1 (A0A8C7X5Y8), ENSOSIG00000006637.1 (A0A8C7XCR7), ENSOSIG00000011091.1 (A0A8C7Y1N0), ENSOSIG00000016397.1 (A0A8C7YSQ7), ENSOSIG00000019531.1 (A0A8C7Z8J8), ENSOSIG00000019173.1 (A0A8C7ZAM5), ENSOSIG00000020885.1 (A0A8C7ZI97), ENSOSIG00000020433.1 (A0A8C7ZL90), ENSOSIG00000022090.1 (A0A8C7ZTG8), ENSOSIG00000022886.1 (A0A8C7ZX77), ENSOSIG00000000393.1 (A0A8C8DBE4), ENSOSIG00000010506.1 (A0A8C8DNY2)

Pathway: glycosylphosphatidylinositol-anchor biosynthesis (glycolipid biosynthesis) in Oryzias sinensis.
